# Phenylalanine metabolism - Congregibacter variabilis
KEGG pathway cvb00360
Organism: Congregibacter variabilis (Prokaryotes > Bacteria > other Gammaproteobacteria > Congregibacter)
Genes are placed on KEGG's reference pathway by orthology. The organism may not use every step.
Class: Metabolism > Amino acid metabolism

Reactions
* 2-Hydroxy-2,4-pentadienoate => 4-Hydroxy-2-oxopentanoate. 2-Hydroxy-2,4-pentadienoate + H2O <=> 4-Hydroxy-2-oxopentanoate (R02601, EC 4.2.1.80). Catalysed by 2-keto-4-pentenoate hydratase: R0135_10625.
* 2-(1,2-Epoxy-1,2-dihydrophenyl)acetyl-CoA <=> 2-Oxepin-2(3H)-ylideneacetyl-CoA (R09837, EC 5.3.3.18). Catalysed by 2-(1,2-epoxy-1,2-dihydrophenyl)acetyl-CoA isomerase: R0135_01570.
* 3-Oxo-5,6-dehydrosuberyl-CoA => 5-Carboxy-2-pentenoyl-CoA. 3-Oxo-5,6-dehydrosuberyl-CoA + CoA <=> 5-Carboxy-2-pentenoyl-CoA + Acetyl-CoA (R09839, EC 2.3.1.223). Catalysed by 2-(1,2-epoxy-1,2-dihydrophenyl)acetyl-CoA isomerase: R0135_01570.
* (3S)-3-Hydroxyadipyl-CoA => 3-Oxoadipyl-CoA. (3S)-3-Hydroxyadipyl-CoA + NAD+ <=> 3-Oxoadipyl-CoA + NADH + H+ (R06941, EC 1.1.1.157). Catalysed by 3-hydroxybutyryl-CoA dehydrogenase: R0135_09105.
* Phenylpyruvate <=> L-Phenylalanine. L-Phenylalanine + 2-Oxoglutarate <=> Phenylpyruvate + L-Glutamate (R00694, EC 2.6.1.1, 2.6.1.9). Catalysed by aspartate aminotransferase: R0135_08335; histidinol-phosphate aminotransferase: hisC (R0135_02225), R0135_03320.
* Phenylpyruvate => 2-Hydroxyphenylacetate. Phenylpyruvate + Oxygen <=> 2-Hydroxyphenylacetate + CO2 (R01372, EC 1.13.11.27). Catalysed by 4-hydroxyphenylpyruvate dioxygenase: hppD (R0135_04800).
* D-Phenylalanine <=> Phenylpyruvate. D-Phenylalanine + 2-Oxoglutarate <=> Phenylpyruvate + D-Glutamate (R01582, EC 2.6.1.21). Catalysed by D-alanine transaminase: R0135_01490.
* 2-Phenylacetamide => Phenylacetic acid. 2-Phenylacetamide + H2O <=> Phenylacetic acid + Ammonia (R02540, EC 3.5.1.4). Catalysed by amidase: R0135_00450, R0135_01070, R0135_06570, R0135_08295, R0135_13905.
* L-Phenylalanine => 2-Phenylacetamide. L-Phenylalanine + Oxygen <=> 2-Phenylacetamide + CO2 (R00698, EC 1.11.1.21). Catalysed by catalase-peroxidase: katG (R0135_13425).
* Phenethylamine <=> Phenylacetaldehyde. Phenethylamine + Oxygen + H2O <=> Phenylacetaldehyde + Ammonia + Hydrogen peroxide (R02613, EC 1.4.3.4). Catalysed by monoamine oxidase: R0135_15090.
* L-Phenylalanine => L-Tyrosine. Tetrahydrobiopterin + L-Phenylalanine + Oxygen <=> Dihydrobiopterin + L-Tyrosine + H2O (R01795, EC 1.14.16.1). Catalysed by phenylalanine-4-hydroxylase: R0135_15995.
